MapMan bin: Vesicle trafficking > ER export trafficking > vesicle tethering > TRAPP-I tethering complex > component TRAPPC3/BET3
Species: Sequoiadendron giganteum
Database: MapMan bin assignment (PLAZA 5.0)
Identifier: 22.1.3.1.3
Parent bin: Vesicle trafficking > ER export trafficking > vesicle tethering > TRAPP-I tethering complex

Genes assigned to this bin (1):
- SEGI_28528
